Gemmobacter-aquarius (paromita98/RECONSTRUCTION-OF-GENOME-SCALE-METABOLIC-MODEL): partial TCA cycle (obligate autotrophs)
Organism: Paragemmobacter aquarius
27 reactions and 4 genes.

1. phosphate:oxaloacetate carboxy-lyase (adding phosphate;phosphoenolpyruvate-forming) (rxn00251_c0), EC 4.1.1.31
   H2O + CO2 + Phosphoenolpyruvate => Phosphate + H+ + Oxaloacetate  (cytosol)
   KEGG R00345; MetaNetX MNXR103096

2. acetyl-CoA:oxaloacetate C-acetyltransferase (thioester-hydrolysing) (rxn00256_c0), EC 2.3.3.3, 2.3.3.16, 2.3.3.1, 4.1.3.7
   H2O + Acetyl-CoA + Oxaloacetate => H+ + CoA + Citrate  (cytosol)
   KEGG R00351; MetaNetX MNXR96920

3. citrate hydroxymutase (rxn00973_c0), EC 4.2.1.3, 4.2.1.4
   Citrate <=> Isocitrate  (cytosol)
   KEGG R01324; MetaNetX MNXR95384

4. Isocitrate:NADP+ oxidoreductase (decarboxylating) (rxn00198_c0), EC 1.1.1.42
   NADP + Isocitrate => CO2 + 2-Oxoglutarate + NADPH  (cytosol)
   Genes: NZ_CP028918_1_2749880_2747688
   KEGG R00267; MetaNetX MNXR100781

5. Isocitrate:NADP+ oxidoreductase (decarboxylating) (rxn01387_c0), EC 1.1.1.42
   NADP + Isocitrate <=> H+ + NADPH + Oxalosuccinate  (cytosol)
   Genes: NZ_CP028918_1_2749880_2747688
   KEGG R01899; MetaNetX MNXR105340

6. oxalosuccinate carboxy-lyase (2-oxoglutarate-forming) (rxn00199_c0), EC 1.1.1.42
   H+ + Oxalosuccinate => CO2 + 2-Oxoglutarate  (cytosol)
   Genes: NZ_CP028918_1_2749880_2747688
   KEGG R00268; MetaNetX MNXR105305

7. Isocitrate:NADP+ oxidoreductase (rxn15278_c0), EC 1.1.1.42
   NADP + D-threo-Isocitric acid <=> H+ + NADPH + Oxalosuccinate  (cytosol)
   Genes: NZ_CP028918_1_2749880_2747688

8. Isocitrate:NADP+ oxidoreductase (rxn15279_c0), EC 1.1.1.42
   NADP + D-erythro-Isocitric acid <=> H+ + NADPH + Oxalosuccinate  (cytosol)
   Genes: NZ_CP028918_1_2749880_2747688

9. isocitrate hydro-lyase (cis-aconitate-forming) (rxn01388_c0), EC 4.2.1.3, 4.2.1.4
   Isocitrate <=> H2O + cis-Aconitate  (cytosol)
   KEGG R01900; MetaNetX MNXR95387

10. citrate hydro-lyase (cis-aconitate-forming) (rxn00974_c0), EC 4.2.1.3, 4.2.1.4
   Citrate <=> H2O + cis-Aconitate  (cytosol)
   KEGG R01325; MetaNetX MNXR95386

11. isocitrate hydro-lyase (cis-aconitate-forming) (rxn15280_c0), EC 4.2.1.3, 4.2.1.4
   D-threo-Isocitric acid <=> H2O + cis-Aconitate  (cytosol)

12. isocitrate hydro-lyase (cis-aconitate-forming) (rxn15281_c0), EC 4.2.1.3, 4.2.1.4
   D-erythro-Isocitric acid <=> H2O + cis-Aconitate  (cytosol)

13. citrate hydroxymutase (rxn15171_c0), EC 4.2.1.3, 4.2.1.4
   Citrate <=> D-threo-Isocitric acid  (cytosol)

14. Isocitrate:NADP+ oxidoreductase (decarboxylating) (rxn15022_c0), EC 1.1.1.42
   NADP + D-threo-Isocitric acid => CO2 + 2-Oxoglutarate + NADPH  (cytosol)
   Genes: NZ_CP028918_1_2749880_2747688

15. citrate hydroxymutase (rxn15172_c0), EC 4.2.1.3, 4.2.1.4
   Citrate <=> D-erythro-Isocitric acid  (cytosol)

16. Isocitrate:NADP+ oxidoreductase (decarboxylating) (rxn15023_c0), EC 1.1.1.42
   NADP + D-erythro-Isocitric acid => CO2 + 2-Oxoglutarate + NADPH  (cytosol)
   Genes: NZ_CP028918_1_2749880_2747688

17. (S)-Malate:oxygen oxidoreductase (rxn00264_c0), EC 1.1.5.4, 1.1.3.3
   O2 + L-Malate => H2O2 + Oxaloacetate  (cytosol)
   KEGG R00360; MetaNetX MNXR101715

18. (S)-malate hydro-lyase (fumarate-forming) (rxn00799_c0), EC 4.2.1.2
   L-Malate <=> H2O + Fumarate  (cytosol)
   Genes: NZ_CP028918_1_2397657_2399033
   KEGG R01082; MetaNetX MNXR99705

19. fumarate reductase (rxn08527_c0), EC 1.3.5.1
   Fumarate + Menaquinol 8 => Succinate + Menaquinone 8  (cytosol)
   Genes: NZ_CP028918_1_2706923_2706237

20. fumarate reductase complex (i.e. FRD, involved in anaerobic respiration, repressed in aerobic respiration) (rxn09272_c0), EC 1.3.5.1
   Succinate + Ubiquinone-8 => Fumarate + Ubiquinol-8  (cytosol)
   Genes: NZ_CP028918_1_2706923_2706237 or NZ_CP028918_1_2709538_2707760

21. fumarate reductase (rxn08528_c0), EC 1.3.5.1
   Fumarate + 2-Demethylmenaquinol 8 => Succinate + 2-Demethylmenaquinone 8  (cytosol)
   Genes: NZ_CP028918_1_2706923_2706237

22. Succinic dehydrogenase (rxn09417_c0), EC 1.3.5.1
   Succinate + Ubiquinone-6 => Fumarate + Ubiquinol-6  (cytosol)
   Genes: NZ_CP028918_1_2706923_2706237 or NZ_CP028918_1_2709538_2707760

23. succinate dehydrogenase (menaquinol 7:0 proton) (rxn13706_c0), EC 1.3.5.1
   Fumarate [cytosol] + mql7 [extracellular space] <=> Succinate [cytosol] + Menaquinone 7 [extracellular space]
   Genes: NZ_CP028918_1_2706923_2706237

24. succinate dehydrogenase (methylmenaquinol 7: 0proton) (rxn13707_c0), EC 1.3.5.1
   Fumarate [cytosol] + methymenaquinol 7 [extracellular space] => Succinate [cytosol] + methylmenaquinone 7 [extracellular space]
   Genes: NZ_CP028918_1_2706923_2706237

25. Malate dehydrogenase (menaquinone 8 as acceptor) (rxn08901_c0), EC 1.1.5.4, 1.1.3.3
   L-Malate + Menaquinone 8 => Oxaloacetate + Menaquinol 8  (cytosol)

26. FAD-dependent malate dehydrogenase (rxn08900_c0), EC 1.1.5.4, 1.1.3.3
   L-Malate + Ubiquinone-8 => Oxaloacetate + Ubiquinol-8  (cytosol)

27. MDH4 (rxn10985_c0), EC 1.1.5.4, 1.1.3.3
   L-Malate + Menaquinone6 => Oxaloacetate + Menaquinol6  (cytosol)